Organism: Callithrix jacchus

Ligands in cell-cell communication lists:
CXCL1: listed by ConnectomeDB2025; inferred from the human pair; PMID 1379593, 8137938, 9373270
CXCL6: listed by ConnectomeDB2025; inferred from the human pair; PMID 10593335, 17197447, 9692902
CXCL8: listed by ConnectomeDB2025; inferred from the human pair; PMID 10188995, 1379593, 15282370, 17197447, 1840701, 8137938, 8940121
ENSCJAG00000065215: listed by ConnectomeDB2025; inferred from the human pair; PMID 9692902
ENSCJAG00000068044: listed by ConnectomeDB2025; inferred from the human pair; PMID 23904157
PPBP: listed by ConnectomeDB2025; inferred from the human pair; PMID 8137938, 9373270

Receptor: CXCR1